Monoterpenoid biosynthesis in Mycobacterium sherrisii
Subsystem of 243061.5 (emmamglass/ProbioticsAndWomensHealth), a genome-scale metabolic model of Mycobacterium sherrisii. It holds 6 reactions and 14 genes.
The model file names no subsystems; reactions are grouped by the subsystem or pathway that their identifiers have in BiGG, VMH, KEGG or MetaCyc, so a group may be only a fragment of its pathway.
The model names genes by KEGG entries, such as mauu:NCTC10437_03966. These are probably homologs, not this organism's own genes.

1. (+)-trans-carveol: NAD+ oxidoreductase (rxn04134_c), EC 1.1.1.275
   (+)-trans-Carveol + NAD ⇌ Carvol + NADH + H+  (cytosol)
   Genes: mauu:NCTC10437_03966 or mnv:MNVI_09910 or mfj:MFLOJ_57020 or mao:MAP4_3152 or fre:Franean1_4489 or mxe:MYXE_10650 or sacg:FDZ84_28070 or hea:HL652_05835 or mfj:MFLOJ_46150 or msed:E3O41_00700

2. Carveol Dehydrogenase (rxn19263_c), EC 1.1.1.243
   (-)-trans-Carveol + NADP ⇌ NADPH + H+ + Carvol  (cytosol)
   Genes: rop:ROP_46670

3. (+)-linalool,NADH:oxygen oxidoreductase (8-hydroxylating) (rxn16760_c), EC 1.14.13.151
   (+)-Linalool + NADH + O2 + H+ → (E)-3,7-Dimethylocta-1,6-diene-3,8-diol + H2O + NAD  (cytosol)
   Genes: pla:Plav_0029 or smy:BJP26_16325 or sur:STAUR_6105

4. 8-hydroxylinalool,NADH:oxygen 8-oxidoreductase (rxn16762_c), EC 1.14.13.-, 1.14.13.151
   NADH + O2 + H+ + (E)-3,7-Dimethylocta-1,6-diene-3,8-diol → (2E)-6-hydroxy-2,6-dimethylocta-2,7-dienal + 2 H2O + NAD  (cytosol)
   Genes: pla:Plav_0029 or smy:BJP26_16325 or sur:STAUR_6105

5. (-)-linalool,NADH:oxygen oxidoreductase (8-hydroxylating) (rxn16761_c), EC 1.14.13.151
   (-)-3,7-dimethyl-1,6-octadien-3-ol + NADH + O2 + H+ → H2O + NAD + (E)-3,7-Dimethylocta-1,6-diene-3,8-diol  (cytosol)
   Genes: pla:Plav_0029 or smy:BJP26_16325 or sur:STAUR_6105

6. Geranyl-Diphosphate Diphosphate-Lyase [Cyclizing, (-)-Endo-Fenchol-Forming] (rxn01467_c), EC 4.2.3.10
   H2O + Geranyldiphosphate ⇌ Fenchyl alcohol + PPi + H+  (cytosol)

Genes: mauu:NCTC10437_03966, mnv:MNVI_09910, mfj:MFLOJ_57020, mao:MAP4_3152, fre:Franean1_4489, mxe:MYXE_10650, sacg:FDZ84_28070, hea:HL652_05835, mfj:MFLOJ_46150, msed:E3O41_00700, rop:ROP_46670, pla:Plav_0029, smy:BJP26_16325, sur:STAUR_6105